DNA replication in Sandarakinorhabdus cyanobacteriorum

Class: Genetic information processing. Proteins placed by automatic annotation (unreviewed entries).

Member: ribonucleoside-diphosphate reductase (EC 1.17.4.1). Genes: CHU93_14995 (A0A255Y614), CHU93_15000 (A0A255Y8A6)
  a 2'-deoxyribonucleoside 5'-diphosphate + [thioredoxin]-disulfide + H2O = a ribonucleoside 5'-diphosphate + [thioredoxin]-dithiol [RHEA:23252]
